A KEGG organism pathway
Organism: Metamycoplasma phocicerebrale (Prokaryotes > Bacteria > Mycoplasmatota > Metamycoplasma)
Derived from the reference map by orthology, which does not show that the pathway is active here.

## Reactions
* 1-Hydroxymethylnaphthalene => 1-Naphthaldehyde. 1-Hydroxymethylnaphthalene + NAD+ <=> 1-Naphthaldehyde + NADH + H+ (R06917, EC 1.1.1.1). Catalysed by alcohol dehydrogenase, propanol-preferring: adhP (DMC14_001195).
* (2-Naphthyl)methanol => 2-Naphthaldehyde. (2-Naphthyl)methanol + NAD+ <=> 2-Naphthaldehyde + NADH + H+ (R06927, EC 1.1.1.1). Catalysed by alcohol dehydrogenase, propanol-preferring: adhP.

The pathway described above: Naphthalene degradation - Metamycoplasma phocicerebrale
KEGG pathway mphc00626
Class: Metabolism > Xenobiotics biodegradation and metabolism
